EMBL GEMs Olleya marilimosa CAM030: Tyrosine, Tryptophan, and Phenylalanine Metabolism
Organism: Olleya marilimosa CAM030
20 reactions and 20 genes.
The model file names no subsystems; reactions are grouped by the subsystem or pathway that their identifiers have in BiGG, VMH, KEGG or MetaCyc, so a group may be only a fragment of its pathway.

1. 3-deoxy-D-arabino-heptulosonate 7-phosphate synthetase (DDPA), EC 2.5.1.54
   D-Erythrose 4-phosphate + H2O + Phosphoenolpyruvate -> 2-Dehydro-3-deoxy-D-arabino-heptonate 7-phosphate + Phosphate  (cytosol)
   Genes: M890_RS0115185 [WP_028284335_1]

2. 3-dehydroquinate synthase (DHQS), EC 4.2.3.4
   2-Dehydro-3-deoxy-D-arabino-heptonate 7-phosphate -> 3-Dehydroquinate + Phosphate  (cytosol)
   Genes: aroB [WP_028282074_1] or M890_RS0107275 [WP_028282900_1]

3. 3-dehydroquinate dehydratase, irreversible (DHQTi), EC 4.2.1.10
   3-Dehydroquinate -> 3-Dehydroshikimate + H2O  (cytosol)
   Genes: aroQ [WP_028283145_1]

4. Shikimate dehydrogenase (SHK3Dr), EC 1.1.1.282
   3-Dehydroshikimate + H+ + NADPH <-> NADP+ + Shikimate  (cytosol)
   Genes: WP_028282725.1

5. Shikimate kinase (SHKK), EC 2.7.1.71
   ATP + Shikimate -> ADP + H+ + Shikimate 5-phosphate  (cytosol)
   Genes: M890_RS0107275 [WP_028282900_1]

6. 3-phosphoshikimate 1-carboxyvinyltransferase (PSCVT), EC 2.5.1.19
   Phosphoenolpyruvate + Shikimate 5-phosphate <-> 5-O-(1-Carboxyvinyl)-3-phosphoshikimate + Phosphate  (cytosol)
   Genes: M890_RS0115220 [WP_028284342_1]

7. Chorismate synthase (CHORS), EC 4.2.3.5
   5-O-(1-Carboxyvinyl)-3-phosphoshikimate -> Chorismate + Phosphate  (cytosol)
   Genes: aroC [WP_028282210_1]

8. Anthranilate synthase (ANS), EC 4.1.3.27
   Chorismate + L-Glutamine -> Anthranilate + L-Glutamate + H+ + Pyruvate  (cytosol)
   Genes: M890_RS0111495 [WP_028283680_1] or trpD [WP_028283682_1] or (M890_RS0111495 [WP_028283680_1] and M890_RS0111500 [WP_028283681_1])

9. Anthranilate phosphoribosyltransferase (ANPRT), EC 2.4.2.18
   Anthranilate + 5-Phospho-alpha-D-ribose 1-diphosphate -> Diphosphate + N-(5-Phospho-D-ribosyl)anthranilate  (cytosol)
   Genes: M890_RS0111495 [WP_028283680_1] or trpD [WP_028283682_1]

10. Phosphoribosylanthranilate isomerase (irreversible) (PRAIi), EC 5.3.1.24
   N-(5-Phospho-D-ribosyl)anthranilate -> 1-(2-Carboxyphenylamino)-1-deoxy-D-ribulose 5-phosphate  (cytosol)
   Genes: M890_RS0111515 [WP_028283684_1]

11. Indole-3-glycerol-phosphate synthase (IGPS), EC 4.1.1.48
   1-(2-Carboxyphenylamino)-1-deoxy-D-ribulose 5-phosphate + H+ -> C'-(3-Indolyl)-glycerol 3-phosphate + CO2 + H2O  (cytosol)
   Genes: trpC [WP_028283683_1]

12. Tryptophan synthase (indoleglycerol phosphate) (TRPS1), EC 4.2.1.20
   C'-(3-Indolyl)-glycerol 3-phosphate + L-Serine -> Glyceraldehyde 3-phosphate + H2O + L-Tryptophan  (cytosol)
   Genes: trpA [WP_028283687_1] or (trpB [WP_028283685_1] and trpA [WP_028283687_1])

13. Tryptophan synthase (indoleglycerol phosphate) (TRPS3), EC 4.2.1.20
   C'-(3-Indolyl)-glycerol 3-phosphate -> Glyceraldehyde 3-phosphate + Indole  (cytosol)
   Genes: trpA [WP_028283687_1]

14. Tryptophan synthase (indole) (TRPS2), EC 4.2.1.20
   Indole + L-Serine -> H2O + L-Tryptophan  (cytosol)
   Genes: trpB [WP_028283685_1]

15. Phenylalanine transaminase (PHETA1), EC 2.6.1.9
   2-Oxoglutarate + L-Phenylalanine <-> L-Glutamate + Phenylpyruvate  (cytosol)
   Genes: M890_RS0111735 [WP_028283722_1] or M890_RS0113250 [WP_028284002_1] or M890_RS0115065 [WP_028284313_1] or M890_RS0115175 [WP_028284333_1]

16. Tyrosine transaminase (TYRTA), EC 2.6.1.1, 2.6.1.5, 2.6.1.57
   2-Oxoglutarate + L-Tyrosine <-> 3-(4-Hydroxyphenyl)pyruvate + L-Glutamate  (cytosol)
   Genes: M890_RS0111735 [WP_028283722_1] or M890_RS0115065 [WP_028284313_1] or M890_RS0115175 [WP_028284333_1]

17. Chorismate mutase (CHORM), EC 5.4.99.5
   Chorismate -> Prephenate  (cytosol)
   Genes: M890_RS0115170 [WP_028284332_1] or M890_RS0115185 [WP_028284335_1]

18. Prephenate dehydrogenase (PPND), EC 1.3.1.12
   NAD+ + Prephenate -> 3-(4-Hydroxyphenyl)pyruvate + CO2 + NADH  (cytosol)
   Genes: M890_RS0115180 [WP_028284334_1]

19. Prephenate dehydratase (PPNDH), EC 4.2.1.91
   H+ + Prephenate -> CO2 + H2O + Phenylpyruvate  (cytosol)
   Genes: M890_RS0115170 [WP_028284332_1]

20. Indolepyruvate ferredoxin oxidoreductase (IORb)
   CoA + Indolepyruvate + Ferredoxin (oxidized form 4:2) <-> CO2 + H+ + Ferredoxin (reduced form 4:2) + S-2-(indol-3-yl)acetyl-CoA  (cytosol)

Genes: M890_RS0111495, trpD, M890_RS0111500, M890_RS0115170, M890_RS0115185, aroC, aroB, M890_RS0107275, aroQ, trpC, M890_RS0111735, M890_RS0113250, M890_RS0115065, M890_RS0115175, M890_RS0115180, M890_RS0111515, M890_RS0115220, WP_028282725.1, trpA, trpB